MapMan bin: Protein modification > phosphorylation > protein kinase (CDC7)
Species: Triticum dicoccoides
Database: MapMan bin assignment (PLAZA 5.0)
Identifier: 18.4.10
Parent bin: Protein modification > phosphorylation

Genes assigned to this bin (2):
- TRIDC1BG038100
- TRIDC1AG032820
